Organism: Vitis vinifera
Source: GrapeCyc enzyme list, placed on PMN pathways by enzyme name (computationally predicted pathway/genome database)

Reaction steps:
1. L-glutamine + H2O => L-glutamate + ammonia + H+ (EC 3.5.1.38, 3.5.1.2)
   enzyme: glutaminase, encoded by Vitvi06g00298

Genes (1): Vitvi06g00298

The pathway described above is: L-glutamine degradation I

Identifier: GLUTAMINDEG-PWY
Pathway class: L-glutamine Degradation
Linked pathways: L-glutamate -> L-glutamate degradation II
Evidence in the reference record: experimental

Summary (from the reference record of this pathway):
General Background

L-glutamine is the amino group donor for many cellular biosynthetic reactions and serves as a storage reservoir of ammonia, playing an important role in nitrogen metabolism. In eukaryotes, L-glutamine is converted to L-glutamate by glutaminase, the enzyme responsible for L-glutamine catabolism. In plants, bacteria, and archaea, L-glutamine can also be converted to L-glutamate by the reversible glutamate synthase reaction, also known as GOGAT for glutamine: α-oxoglutarate aminotransferase (see pathway glutamine degradation II). [Voet04, Gottschalk86]

About This Pathway

Wild-type Escherichia coli K-12 grows only poorly on L-glutamine as the sole source of carbon, although mutants that gain the ability to utilize L-glutamine can be isolated easily [PMID 6115851]. In contrast, L-glutamine supports rapid growth as the sole source of nitrogen, although growth is biphasic with a transition in mid-log phase [PMID 12218022]. No mutants unable to utilize L-glutamine as the sole source of nitrogen have been identified.

Two enzymes able to degrade L-glutamine, glutaminase and glutaminase B, were purified from Escherichia coli B; no mutants were identified at the time, and thus the identity of the genes encoding them has not been established. Recently, two genes encoding glutaminases with properties resembling those of glutaminase A and B have been identified in Escherichia coli K-12 [PMID 18459799]. Reviewed in Reitzer, L., Catabolism of Amino Acids and Related Compounds, Module 3.4.7 [ECOSAL].
